Organism: Manihot esculenta
Source: MapMan bin assignment (MapMan store resource 540)

Subgroup 1 (2):
- LOC110609574 (UDP-glycosyltransferase 708G1)
- LOC110623334 (UDP-glycosyltransferase 708C1)

MapMan bin: Protein modification > glycosylation > C-linked glycosylation
Identifier: 18.1.3
Parent bin: Protein modification > glycosylation
Child terms with annotated genes: Protein modification > glycosylation > C-linked glycosylation > C-glucosyltransferase (CGT) (2)
